A KEGG organism pathway
Organism: Microvirga sp. 17 mud 1-3 (Prokaryotes > Bacteria > Alphaproteobacteria > Microvirga)
Derived from the reference map by orthology, which does not show that the pathway is active here.

Reaction sequence 1:
1) GTP => (8S)-3',8-Cyclo-7,8-dihydroguanosine 5'-triphosphate. GTP + S-Adenosyl-L-methionine + Reduced acceptor <=> (8S)-3',8-Cyclo-7,8-dihydroguanosine 5'-triphosphate + 5'-Deoxyadenosine + L-Methionine + Acceptor (R09394, EC 4.1.99.22). Catalysed by GTP 3',8-cyclase: C4E04_05485.
2) (8S)-3',8-Cyclo-7,8-dihydroguanosine 5'-triphosphate => Precursor Z. (8S)-3',8-Cyclo-7,8-dihydroguanosine 5'-triphosphate + H2O <=> Precursor Z + Diphosphate (R11372, EC 4.6.1.17). Catalysed by cyclic pyranopterin monophosphate synthase: moaC (C4E04_09900).
3) Precursor Z => Molybdopterin. Precursor Z + 2 Thiocarboxy-[sulfur-carrier protein] <=> Molybdopterin + 2 Sulfur-carrier protein (R09395, EC 2.8.1.12). Catalysed by molybdopterin synthase catalytic subunit: C4E04_05175.
4) Molybdopterin => Adenylated molybdopterin. ATP + Molybdopterin <=> Diphosphate + Adenylated molybdopterin (R09726, EC 2.7.7.75). Catalysed by molybdopterin adenylyltransferase: moaB (C4E04_05720).
5) Adenylated molybdopterin => Molybdoenzyme molybdenum cofactor. Adenylated molybdopterin + Molybdate <=> Molybdoenzyme molybdenum cofactor + AMP + H2O (R09735, EC 2.10.1.1). Catalysed by molybdopterin molybdotransferase: C4E04_09895.

Reaction sequence 2 (genes listed for only part of it):
1) GTP => Formamidopyrimidine nucleoside triphosphate. GTP + H2O <=> Formamidopyrimidine nucleoside triphosphate (R00428, EC 3.5.4.16). Catalysed by GTP cyclohydrolase IA: C4E04_00430, folE (C4E04_12815).
2) Formamidopyrimidine nucleoside triphosphate => 2,5-Diaminopyrimidine nucleoside triphosphate. Formamidopyrimidine nucleoside triphosphate + H2O <=> 2,5-Diaminopyrimidine nucleoside triphosphate + Formate (R05046, EC 3.5.4.16). Catalysed by GTP cyclohydrolase IA: C4E04_00430, folE.
3) 2,5-Diaminopyrimidine nucleoside triphosphate <=> 2,5-Diamino-6-(5'-triphosphoryl-3',4'-trihydroxy-2'-oxopentyl)-amino-4-oxopyrimidine (R05048, EC 3.5.4.16). Catalysed by GTP cyclohydrolase IA: C4E04_00430, folE.
4) 2,5-Diamino-6-(5'-triphosphoryl-3',4'-trihydroxy-2'-oxopentyl)-amino-4-oxopyrimidine => 7,8-Dihydroneopterin 3'-triphosphate. 7,8-Dihydroneopterin 3'-triphosphate + H2O <=> 2,5-Diamino-6-(5'-triphosphoryl-3',4'-trihydroxy-2'-oxopentyl)-amino-4-oxopyrimidine (R04639, EC 3.5.4.16). Catalysed by GTP cyclohydrolase IA: C4E04_00430, folE.
5) 7,8-Dihydroneopterin 3'-triphosphate => Dihydroneopterin phosphate. Reaction R04638. No gene is listed for this step.
6) Dihydroneopterin phosphate => 7,8-Dihydroneopterin. Reaction R04621. No gene is listed for this step.
* Alternative to steps 5-6: 7,8-Dihydroneopterin 3'-triphosphate => 7,8-Dihydroneopterin. 7,8-Dihydroneopterin 3'-triphosphate + 3 H2O <=> 7,8-Dihydroneopterin + 3 Orthophosphate (R04620, EC 3.1.3.1). Catalysed by alkaline phosphatase D: C4E04_07480.
7) 7,8-Dihydroneopterin => 6-(Hydroxymethyl)-7,8-dihydropterin. Reaction R03504. No gene is listed for this step.
8) 6-(Hydroxymethyl)-7,8-dihydropterin => 6-Hydroxymethyl-7,8-dihydropterin diphosphate. Reaction R03503. No gene is listed for this step.
9) From the product of step 7: 6-(Hydroxymethyl)-7,8-dihydropterin => Dihydropteroate. Reaction R03066. No gene is listed for this step.
10) From the product of step 8: 6-Hydroxymethyl-7,8-dihydropterin diphosphate => Dihydropteroate. Reaction R03067. No gene is listed for this step.
11) Dihydropteroate => Dihydrofolate. ATP + Dihydropteroate + L-Glutamate <=> ADP + Orthophosphate + Dihydrofolate (R02237, EC 6.3.2.12, 6.3.2.17). Catalysed by dihydrofolate synthase / folylpolyglutamate synthase: C4E04_19505.
12) Dihydrofolate <=> Tetrahydrofolate. Tetrahydrofolate + NAD+ <=> Dihydrofolate + NADH + H+ (R00936, EC 1.5.1.3). Catalysed by dihydrofolate reductase: C4E04_05670. Alternatively: Tetrahydrofolate + NADP+ <=> Dihydrofolate + NADPH + H+ (R00939, EC 1.5.1.3). Catalysed by dihydrofolate reductase: C4E04_05670.

Reaction sequence 3 (genes listed for only part of it):
1) GTP => Formamidopyrimidine nucleoside triphosphate. Reaction R00428 (C4E04_00430, folE), as in step 1 of reaction sequence 2.
2) Formamidopyrimidine nucleoside triphosphate => 2,5-Diaminopyrimidine nucleoside triphosphate. Reaction R05046 (C4E04_00430, folE), as in step 2 of reaction sequence 2.
3) 2,5-Diaminopyrimidine nucleoside triphosphate => 2,5-Diamino-6-(5'-triphosphoryl-3',4'-trihydroxy-2'-oxopentyl)-amino-4-oxopyrimidine. Reaction R05048 (C4E04_00430, folE), as in step 3 of reaction sequence 2.
4) 2,5-Diamino-6-(5'-triphosphoryl-3',4'-trihydroxy-2'-oxopentyl)-amino-4-oxopyrimidine => 7,8-Dihydroneopterin 3'-triphosphate. Reaction R04639 (C4E04_00430, folE), as in step 4 of reaction sequence 2.
5) 7,8-Dihydroneopterin 3'-triphosphate => 6-Carboxy-5,6,7,8-tetrahydropterin. 7,8-Dihydroneopterin 3'-triphosphate + H2O <=> 6-Carboxy-5,6,7,8-tetrahydropterin + Acetaldehyde + Triphosphate (R09959, EC 4.1.2.50). Catalysed by 6-pyruvoyltetrahydropterin/6-carboxytetrahydropterin synthase: C4E04_00425.
6) 6-Carboxy-5,6,7,8-tetrahydropterin => 7-Carboxy-7-carbaguanine. Reaction R10002. No gene is listed for this step.
7) 7-Carboxy-7-carbaguanine => 7-Cyano-7-carbaguanine. Reaction R09978. No gene is listed for this step.
8) 7-Cyano-7-carbaguanine => 7-Aminomethyl-7-carbaguanine. 7-Aminomethyl-7-carbaguanine + 2 NADP+ <=> 7-Cyano-7-carbaguanine + 2 NADPH + 2 H+ (R07605, EC 1.7.1.13). Catalysed by 7-cyano-7-deazaguanine reductase: C4E04_09965.

Further reactions:
* GTP => 2,5-Diamino-6-(5-phospho-D-ribosylamino)pyrimidin-4(3H)-one. GTP + 4 H2O <=> Formate + 2,5-Diamino-6-(5-phospho-D-ribosylamino)pyrimidin-4(3H)-one + 2 Orthophosphate (R00425, EC 3.5.4.25). Catalysed by GTP cyclohydrolase II: C4E04_18860; 3,4-dihydroxy 2-butanone 4-phosphate synthase / GTP cyclohydrolase II: ribB (C4E04_06870).
* 7,8-Dihydroneopterin 3'-triphosphate => 6-Pyruvoyltetrahydropterin. 7,8-Dihydroneopterin 3'-triphosphate <=> 6-Pyruvoyltetrahydropterin + Triphosphate (R04286, EC 4.2.3.12). Catalysed by 6-pyruvoyltetrahydropterin/6-carboxytetrahydropterin synthase: C4E04_00425.
* Dihydrofolate <=> Folate. Dihydrofolate + NAD+ <=> Folate + NADH + H+ (R02235, EC 1.5.1.3). Catalysed by dihydrofolate reductase: C4E04_05670.
* Folate => Tetrahydrofolate. Tetrahydrofolate + 2 NAD+ <=> Folate + 2 NADH + 2 H+ (R00937, EC 1.5.1.3). Catalysed by dihydrofolate reductase: C4E04_05670.
* Tetrahydrofolate <=> THF-L-glutamate. ATP + Tetrahydrofolate + L-Glutamate <=> ADP + Orthophosphate + THF-L-glutamate (R00942, EC 6.3.2.17). Catalysed by dihydrofolate synthase / folylpolyglutamate synthase: C4E04_19505.
* Folate => Tetrahydrofolate. Tetrahydrofolate + 2 NADP+ <=> Folate + 2 NADPH + 2 H+ (R00940, EC 1.5.1.3). Catalysed by dihydrofolate reductase: C4E04_05670.
* Dihydrofolate <=> Folate. Dihydrofolate + NADP+ <=> Folate + NADPH + H+ (R02236, EC 1.5.1.3). Catalysed by dihydrofolate reductase: C4E04_05670.
* Tetrahydrobiopterin => 4a-Hydroxytetrahydrobiopterin. L-Phenylalanine + Tetrahydrobiopterin + Oxygen <=> L-Tyrosine + 4a-Hydroxytetrahydrobiopterin (R07211, EC 1.14.16.1). Catalysed by phenylalanine-4-hydroxylase: C4E04_13890.
* 4a-Hydroxytetrahydrobiopterin => Dihydrobiopterin. 4a-Hydroxytetrahydrobiopterin <=> Dihydrobiopterin + H2O (R04734, EC 4.2.1.96). Catalysed by 4a-hydroxytetrahydrobiopterin dehydratase: C4E04_19675.
* 7,8-Dihydrobiopterin => Tetrahydrobiopterin. Tetrahydrobiopterin + NADP+ <=> 7,8-Dihydrobiopterin + NADPH + H+ (R11765, EC 1.5.1.3). Catalysed by dihydrofolate reductase: C4E04_05670.
* Molybdoenzyme molybdenum cofactor => Guanylyl molybdenum cofactor. Molybdoenzyme molybdenum cofactor + GTP <=> Guanylyl molybdenum cofactor + Diphosphate (R11581, EC 2.7.7.77). Catalysed by molybdenum cofactor guanylyltransferase: C4E04_04900.
* THF-polyglutamate <=> THF-polyglutamate. ATP + THF-polyglutamate(n) + L-Glutamate <=> ADP + Orthophosphate + THF-polyglutamate(n+1) (R04241, EC 6.3.2.17). Catalysed by dihydrofolate synthase / folylpolyglutamate synthase: C4E04_19505.

Name of this pathway: Folate biosynthesis - Microvirga sp. 17 mud 1-3
KEGG pathway miv00790
Class: Metabolism > Metabolism of cofactors and vitamins

Modules complete in this genome:
* Molybdenum cofactor biosynthesis, GTP => molybdenum cofactor (M00880)
